Organism: Geodermatophilaceae bacterium NBWT11, genome GCA_014218215.1 (Actinomycetota); 2 of 11 orthologous groups of one pathway present.

- EccB, Type VII secretion system protein EccB (COG6049): F1C76_06825 (QNG36338.1, 492 aa)
- EccC, Type VII secretion system protein EccC (COG6062): F1C76_06835 (QNG39065.1, 1317 aa)
Not found in this genome: EccA (COG1223), EccE (COG6050), EspE (COG6052), EspF (COG6053), EspG (COG6054), EspH (COG6055), EspJ (COG6056), EspK (COG6057), EssA (COG6051)

Pathway or system: Type VII secretion system.
